Biotin biosynthesis in Candidatus Methanomassiliicoccus intestinalis Issoire-Mx1

Genome GCF_000404225.1 (Thermoplasmatota); 2 of 8 orthologous groups present.

- UbiE, Ubiquinone/menaquinone biosynthesis C-methylase UbiE/MenG (COG2226): H729_RS00635 (WP_020448066.1, 206 aa), H729_RS01595 (WP_020448251.1, 209 aa), H729_RS02505 (WP_020448430.1, 193 aa), H729_RS05135 (WP_020448942.1, 231 aa), H729_RS05325 (WP_020448978.1, 199 aa), H729_RS05515 (WP_020449017.1, 246 aa), H729_RS05520 (WP_052312422.1, 246 aa), H729_RS06725 (WP_020449257.1, 208 aa), H729_RS09415 (WP_020448555.1, 385 aa), H729_RS09545 (WP_020449352.1, 252 aa)
- BioB, Biotin synthase (COG0502; EC 2.8.1.6): H729_RS04190 (WP_020448758.1, 344 aa), H729_RS04295 (WP_020448776.1, 360 aa), H729_RS06445 (WP_020449202.1, 326 aa), H729_RS09475 (WP_020448926.1, 496 aa)
Not found in this genome: CypX (COG2124), BioW (COG1424), BioF (COG0156), BioA (COG0161), BioD (COG0132), BirA2 (COG0340)
